Organism: Oenanthe oenanthe. Proteins placed by automatic annotation (unreviewed entries).

Member: dihydropyrimidine dehydrogenase (NADP(+)) (EC 1.3.1.2). Genes: Dpyd (OENOEN_R11763, A0A7L1EPP6)
  5,6-dihydrouracil + NADP(+) = uracil + NADPH + H(+) [RHEA:18093]
  5,6-dihydrothymine + NADP(+) = thymine + NADPH + H(+) [RHEA:58284]

Pathway: beta-alanine biosynthesis (amino-acid biosynthesis) in Oenanthe oenanthe.
